Organism: Alterirhizorhabdus solaris. Proteins placed by automatic annotation (unreviewed entries).

Member: 5-amino-6-(D-ribitylamino)uracil--L-tyrosine 4-hydroxyphenyl transferase (EC 2.5.1.147); 7,8-didemethyl-8-hydroxy-5-deazariboflavin synthase (EC 4.3.1.32). Genes: cofH (FOY91_03410, A0A558RBK6)
  5-amino-6-(D-ribitylamino)uracil + L-tyrosine + S-adenosyl-L-methionine = 5-amino-5-(4-hydroxybenzyl)-6-(D-ribitylimino)-5,6-dihydrouracil + 2-iminoacetate + 5'-deoxyadenosine + L-methionine + H(+) [RHEA:55200]
  5-amino-5-(4-hydroxybenzyl)-6-(D-ribitylimino)-5,6-dihydrouracil + S-adenosyl-L-methionine = 7,8-didemethyl-8-hydroxy-5-deazariboflavin + 5'-deoxyadenosine + L-methionine + NH4(+) + H(+) [RHEA:55204]

Pathway: coenzyme F0 biosynthesis (cofactor biosynthesis) in Alterirhizorhabdus solaris.
